Pathway: Phenylalanine metabolism - Olleya aquimaris
KEGG pathway oaq00360
Organism: Olleya aquimaris (Prokaryotes > Bacteria > Bacteroidota > Olleya)
The steps and any description are KEGG's general ones. This genome's genes are matched to them by orthology.
Class: Metabolism > Amino acid metabolism

Reactions:
2-Hydroxy-6-ketononatrienedioate => 2-Hydroxy-2,4-pentadienoate. 2-Hydroxy-6-ketononatrienedioate + H2O <=> 2-Hydroxy-2,4-pentadienoate + Fumarate (R06789, EC 3.7.1.14). Catalysed by 2-hydroxy-6-oxonona-2,4-dienedioate hydrolase: DZC78_12480.
Phenylacetyl-CoA => 2-(1,2-Epoxy-1,2-dihydrophenyl)acetyl-CoA. Phenylacetyl-CoA + Oxygen + NADPH + H+ <=> 2-(1,2-Epoxy-1,2-dihydrophenyl)acetyl-CoA + H2O + NADP+ (R09838, EC 1.14.13.149). Catalysed by ring-1,2-phenylacetyl-CoA epoxidase subunit PaaE: DZC78_10570.
(3S)-3-Hydroxyadipyl-CoA => 3-Oxoadipyl-CoA. (3S)-3-Hydroxyadipyl-CoA + NAD+ <=> 3-Oxoadipyl-CoA + NADH + H+ (R06941, EC 1.1.1.157). Catalysed by 3-hydroxybutyryl-CoA dehydrogenase: DZC78_00185.
2-Hydroxy-6-oxonona-2,4-diene-1,9-dioate => Succinate + 2-Hydroxy-2,4-pentadienoate. 2-Hydroxy-2,4-pentadienoate + Succinate <=> 2-Hydroxy-6-oxonona-2,4-diene-1,9-dioate + H2O (R02603, EC 3.7.1.14). Catalysed by 2-hydroxy-6-oxonona-2,4-dienedioate hydrolase: DZC78_12480.
Phenylpyruvate <=> L-Phenylalanine. L-Phenylalanine + 2-Oxoglutarate <=> Phenylpyruvate + L-Glutamate (R00694, EC 2.6.1.1, 2.6.1.9). Catalysed by aspartate aminotransferase: DZC78_12690, DZC78_13515; histidinol-phosphate aminotransferase: hisC (DZC78_01820).
Phenylpyruvate => 2-Hydroxyphenylacetate. Phenylpyruvate + Oxygen <=> 2-Hydroxyphenylacetate + CO2 (R01372, EC 1.13.11.27). Catalysed by 4-hydroxyphenylpyruvate dioxygenase: hppD (DZC78_08990).
L-Phenylalanine => 2-Phenylacetamide. L-Phenylalanine + Oxygen <=> 2-Phenylacetamide + CO2 (R00698, EC 1.11.1.21). Catalysed by catalase-peroxidase: katG (DZC78_00545).
L-Phenylalanine => L-Tyrosine. Tetrahydrobiopterin + L-Phenylalanine + Oxygen <=> Dihydrobiopterin + L-Tyrosine + H2O (R01795, EC 1.14.16.1). Catalysed by phenylalanine-4-hydroxylase: DZC78_13345.
